AMP biosynthesis via salvage pathway in Gottschalkia acidurici 9a

Class: Purine metabolism. Proteins placed by automatic annotation (unreviewed entries).

Sub-pathway: AMP from ADP
Step 1 of 1: adenylate kinase (EC 2.7.4.3). Genes: adk (Curi_c22420, K0B2T1)
  AMP + ATP = 2 ADP [RHEA:12973]

Sub-pathway: AMP from adenine
Step 1 of 1: adenine phosphoribosyltransferase (EC 2.4.2.7). Genes: apt (Curi_c17360, K0AY81)
  AMP + diphosphate = 5-phospho-alpha-D-ribose 1-diphosphate + adenine [RHEA:16609]
